Methane metabolism - Shinella oryzae
KEGG pathway soj00680
Organism: Shinella oryzae (Prokaryotes > Bacteria > Alphaproteobacteria > Shinella)
The steps and any description are KEGG's general ones. This genome's genes are matched to them by orthology.
Only part of this genome's gene assignments is listed here.
Class: Metabolism > Energy metabolism

[Serine biosynthesis, glycerate-3P => serine (module M00020, complete in this genome)]
1) 3-Phospho-D-glycerate => 3-Phosphonooxypyruvate. 3-Phospho-D-glycerate + NAD+ <=> 3-Phosphonooxypyruvate + NADH + H+ (R01513, EC 1.1.1.95). Catalysed by D-3-phosphoglycerate dehydrogenase / 2-oxoglutarate reductase: K6301_23380.
2) 3-Phosphonooxypyruvate => O-Phospho-L-serine. O-Phospho-L-serine + 2-Oxoglutarate <=> 3-Phosphonooxypyruvate + L-Glutamate (R04173, EC 2.6.1.52). Catalysed by phosphoserine aminotransferase: K6301_11465.
3) O-Phospho-L-serine => L-Serine. O-Phospho-L-serine + H2O <=> L-Serine + Orthophosphate (R00582, EC 3.1.3.3). Catalysed by phosphoserine phosphatase: serB (K6301_08940).

[Further reactions]
Glycine => L-Serine. 5,10-Methylenetetrahydrofolate + Glycine + H2O <=> Tetrahydrofolate + L-Serine (R00945, EC 2.1.2.1). Catalysed by glycine hydroxymethyltransferase: K6301_05000.
2-Phospho-D-glycerate <=> Phosphoenolpyruvate. 2-Phospho-D-glycerate <=> Phosphoenolpyruvate + H2O (R00658, EC 4.2.1.11). Catalysed by enolase 1/2/3: eno (K6301_07330).
Oxaloacetate => (S)-Malate. (S)-Malate + NAD+ <=> Oxaloacetate + NADH + H+ (R00342, EC 1.1.1.37). Catalysed by malate dehydrogenase: mdh (K6301_13650).
(2R)-3-Sulfolactate => 3-Sulfopyruvate. (2R)-3-Sulfolactate + NAD+ <=> 3-Sulfopyruvate + NADH + H+ (R07136, EC 1.1.1.37). Catalysed by malate dehydrogenase: mdh.
Trimethylamine => 2-(Methylthio)ethanesulfonate. Trimethylamine + Coenzyme M <=> 2-(Methylthio)ethanesulfonate + Dimethylamine (R09124, EC 2.1.1.250). Catalysed by trimethylamine---corrinoid protein Co-methyltransferase: K6301_08680, K6301_10690.
Glycerone phosphate <=> D-Fructose 1,6-bisphosphate. D-Fructose 1,6-bisphosphate <=> Glycerone phosphate + D-Glyceraldehyde 3-phosphate (R01068, EC 4.1.2.13). Catalysed by fructose-bisphosphate aldolase, class II: K6301_17670.
L-Serine => 5,10-Methylenetetrahydromethanopterin. L-Serine + 5,6,7,8-Tetrahydromethanopterin <=> 5,10-Methylenetetrahydromethanopterin + Glycine + H2O (R09099, EC 2.1.2.1). Catalysed by glycine hydroxymethyltransferase: K6301_05000.
Formate => CO2. Formate + NAD+ <=> H+ + CO2 + NADH (R00519, EC 1.17.1.9). Catalysed by formate dehydrogenase major subunit: fdhF (K6301_13065).
Formaldehyde => Formate. Formaldehyde + NAD+ + H2O <=> Formate + NADH + H+ (R00604, EC 1.2.1.46). Catalysed by glutathione-independent formaldehyde dehydrogenase: fdhA (K6301_03180).
S-(Hydroxymethyl)glutathione => S-Formylglutathione. S-(Hydroxymethyl)glutathione + NAD+ <=> S-Formylglutathione + NADH + H+ (R06983, EC 1.1.1.284). Catalysed by S-(hydroxymethyl)glutathione dehydrogenase / alcohol dehydrogenase: K6301_06170.
S-Formylglutathione => Formate. S-Formylglutathione + H2O <=> Formate + Glutathione (R00527, EC 3.1.2.12). Catalysed by S-formylglutathione hydrolase: fghA (K6301_06150).
Methylamine => N-Methyl-L-glutamate. Methylamine + L-Glutamate <=> Ammonia + N-Methyl-L-glutamate (R01586, EC 2.1.1.21). Catalysed by methylamine---glutamate N-methyltransferase subunit C: K6301_16510.
N-Methyl-L-glutamate => Formaldehyde. N-Methyl-L-glutamate + Acceptor + H2O <=> L-Glutamate + Formaldehyde + Reduced acceptor (R00609, EC 1.5.99.5). Catalysed by methylglutamate dehydrogenase subunit D: K6301_11205.

[Modules complete in this genome]
Serine biosynthesis, glycerate-3P => serine (M00020)
